MapMan bin: Protein homeostasis > ubiquitin-proteasome system > ubiquitin-fold protein conjugation > MUB conjugation > conjugation E2 protein
Species: Hordeum vulgare
Database: MapMan bin assignment (PLAZA 5.0)
Identifier: 19.2.2.5.2
Parent bin: Protein homeostasis > ubiquitin-proteasome system > ubiquitin-fold protein conjugation > MUB conjugation

Genes assigned to this bin (7):
- Horvu_MOREX_2H01G735200
- Horvu_MOREX_7H01G467100
- Horvu_MOREX_6H01G080700
- Horvu_MOREX_5H01G299100
- Horvu_MOREX_3H01G493400
- Horvu_MOREX_3H01G349700
- Horvu_MOREX_1H01G445300
